# Methane metabolism - Clostridium kluyveri DSM 555
KEGG pathway ckl00680
Organism: Clostridium kluyveri DSM 555 (Prokaryotes > Bacteria > Clostridia > Clostridium)
Derived from the reference map by orthology, which does not show that the pathway is active here.
Class: Metabolism > Energy metabolism

Methane is metabolized principally by methanotrophs and methanogens in the global carbon cycle. Methanotrophs consume methane as the only source of carbon, while methanogens produce methane as a metabolic byproduct. Methylotrophs, which are microorganisms that can obtain energy for growth by oxidizing one-carbon compounds, such as methanol and methane, are situated between methanotrophs and methanogens. Methanogens can obtain energy for growth by converting a limited number of substrates to methane under anaerobic conditions. Three types of methanogenic pathways are known: CO2 to methane, methanol to methane, and acetate to methane. Methanogens use 2-mercaptoethanesulfonate (CoM; coenzyme M) as the terminal methyl carrier in methanogenesis and have four enzymes for CoM biosynthesis. Coenzyme B-Coenzyme M heterodisulfide reductase (Hdr), requiring for the final reaction steps of methanogenic pathway, is divided into two types: cytoplasmic HdrABC in most methanogens and membrane-bound HdrED in Methanosarcina species. In methanotrophs and methyltrophs methane is oxidized to form formaldehyde, which is at the diverging point for further oxidation to CO2 for energy source and assimilation for biosynthesis. There are three pathways that convert formaldehyde to C2 or C3 compounds: serine pathway, ribulose monophosphate pathway, and xylulose monophosphate pathway. The first two pathways are found in prokaryotes and the third is found in yeast. As a special case of methylotrophs, various amines can be used as carbon sources in trimethylamine metabolism.

[Formaldehyde assimilation, ribulose monophosphate pathway (module M00345, partly present)]
(1) D-Ribulose 5-phosphate + Formaldehyde => D-arabino-Hex-3-ulose 6-phosphate. Reaction R05338. No gene is listed for this step.
(2) D-arabino-Hex-3-ulose 6-phosphate => D-Fructose 6-phosphate. Reaction R05339. No gene is listed for this step.
(3) D-Fructose 6-phosphate => D-Fructose 1,6-bisphosphate. ATP + D-Fructose 6-phosphate <=> ADP + D-Fructose 1,6-bisphosphate (R00756, EC 2.7.1.11). Catalysed by 6-phosphofructokinase 1: pfk1 (CKL_3559).
(4) D-Fructose 1,6-bisphosphate <=> D-Glyceraldehyde 3-phosphate. D-Fructose 1,6-bisphosphate <=> Glycerone phosphate + D-Glyceraldehyde 3-phosphate (R01068, EC 4.1.2.13). Catalysed by fructose-bisphosphate aldolase, class II: fba (CKL_3599).

[Further reactions]
  Glycine => L-Serine. 5,10-Methylenetetrahydrofolate + Glycine + H2O <=> Tetrahydrofolate + L-Serine (R00945, EC 2.1.2.1). Catalysed by glycine hydroxymethyltransferase: glyA (CKL_1284).
  2-Phospho-D-glycerate <=> Phosphoenolpyruvate. 2-Phospho-D-glycerate <=> Phosphoenolpyruvate + H2O (R00658, EC 4.2.1.11). Catalysed by enolase 1/2/3: CKL_3378.
  Acetate <=> Acetyl phosphate. ATP + Acetate <=> ADP + Acetyl phosphate (R00315, EC 2.7.2.1). Catalysed by acetate kinase: ackA (CKL_1391).
  Acetyl phosphate <=> Acetyl-CoA. Acetyl-CoA + Orthophosphate <=> CoA + Acetyl phosphate (R00230, EC 2.3.1.8). Catalysed by phosphate acetyltransferase: pta (CKL_1390).
  (2R)-O-Phospho-3-sulfolactate => (2R)-3-Sulfolactate. (2R)-O-Phospho-3-sulfolactate + H2O <=> (2R)-3-Sulfolactate + Orthophosphate (R05789, EC 3.1.3.71). Catalysed by 2-phosphosulfolactate phosphatase: comB (CKL_0138).
  (2R)-3-Sulfolactate => 3-Sulfopyruvate. (2R)-3-Sulfolactate + NAD+ <=> 3-Sulfopyruvate + NADH + H+ (R07136, EC 1.1.1.337). Catalysed by L-2-hydroxycarboxylate dehydrogenase (NAD+): mdh (CKL_2769).
  D-Fructose 1,6-bisphosphate => D-Fructose 6-phosphate. D-Fructose 1,6-bisphosphate + H2O <=> D-Fructose 6-phosphate + Orthophosphate (R00762, EC 3.1.3.11). Catalysed by fructose-1,6-bisphosphatase III: fbp (CKL_0799).
  3-Phospho-D-glycerate => 3-Phosphonooxypyruvate. 3-Phospho-D-glycerate + NAD+ <=> 3-Phosphonooxypyruvate + NADH + H+ (R01513, EC 1.1.1.95). Catalysed by D-3-phosphoglycerate dehydrogenase / 2-oxoglutarate reductase: serA (CKL_0436), CKL_2063, CKL_3816.
  CO2 <=> CO. CO + H2O + 2 Oxidized ferredoxin <=> CO2 + 2 Reduced ferredoxin + 2 H+ (R07157, EC 1.2.7.4). Catalysed by anaerobic carbon-monoxide dehydrogenase catalytic subunit: CKL_2148.
  L-Serine => 5,10-Methylenetetrahydromethanopterin. L-Serine + 5,6,7,8-Tetrahydromethanopterin <=> 5,10-Methylenetetrahydromethanopterin + Glycine + H2O (R09099, EC 2.1.2.1). Catalysed by glycine hydroxymethyltransferase: glyA.
  2-Phospho-D-glycerate <=> 3-Phospho-D-glycerate (R01518, EC 5.4.2.12). Catalysed by 2,3-bisphosphoglycerate-independent phosphoglycerate mutase: CKL_3379.
  CO2 => Formate. CO2 + Hydrogen <=> Formate (R12754, EC 1.17.98.5, 1.17.98.-). Catalysed by iron hydrogenase HydA2: CKL_0841; FeS-containing electron transfer protein: CKL_0840.
  Acetyl-CoA => Pyruvate. 2 Reduced ferredoxin + Acetyl-CoA + CO2 + 2 H+ <=> 2 Oxidized ferredoxin + Pyruvate + CoA (R01196, EC 1.2.7.1). Catalysed by pyruvate ferredoxin oxidoreductase alpha subunit: porA (CKL_2997); pyruvate ferredoxin oxidoreductase beta subunit: porB (CKL_2996); pyruvate ferredoxin oxidoreductase delta subunit: porD (CKL_2998); pyruvate ferredoxin oxidoreductase gamma subunit: porC (CKL_2999).

[Compounds on the reference map, across all species]
CO2; Pyruvate; Acetyl-CoA; Acetate; Oxaloacetate; Glycine; Glyoxylate; Formate; L-Serine; Formaldehyde; Phosphoenolpyruvate; L-Tyrosine; D-Fructose 6-phosphate; Tetrahydrofolate; Glycerone phosphate; D-Glyceraldehyde 3-phosphate; Methanol; 5,10-Methylenetetrahydrofolate; (S)-Malate; Hydroxypyruvate; Glycerone; 3-Phospho-D-glycerate; D-Ribulose 5-phosphate; Methylamine; Acetyl phosphate; D-Xylulose 5-phosphate; CO; D-Glycerate; 2-Oxoadipate; D-Fructose 1,6-bisphosphate; Tyramine; Dimethylamine; Trimethylamine; Sulfoacetaldehyde; 2-Phospho-D-glycerate; Methanofuran; Coenzyme F420; Formylmethanofuran; O-Phospho-L-serine; S-Formylglutathione; N-Methyl-L-glutamate; Reduced coenzyme F420; Trimethylamine N-oxide; 5,6,7,8-Tetrahydromethanopterin; 5-Formyl-5,6,7,8-tetrahydromethanopterin; Methane; 3-Phosphonooxypyruvate; Coenzyme M; 2-(Methylthio)ethanesulfonate; 5,10-Methenyltetrahydromethanopterin; L-Malyl-CoA; 5,10-Methylenetetrahydromethanopterin; 5-Methyl-5,6,7,8-tetrahydromethanopterin; Coenzyme B; 5-Amino-6-(1-D-ribitylamino)uracil; Coenzyme M 7-mercaptoheptanoylthreonine-phosphate heterodisulfide; 3-Sulfopyruvate; D-arabino-Hex-3-ulose 6-phosphate; (2R)-O-Phospho-3-sulfolactate; (2R)-3-Sulfolactate; S-(Hydroxymethyl)glutathione; (R)-(Homo)2-citrate; 2-Oxopimelate; 2-Oxosuberate; 7-Oxoheptanoic acid; 7-Mercaptoheptanoic acid; 7-Mercaptoheptanoylthreonine; (-)-threo-Iso(homo)2-citrate; (R)-(Homo)3-citrate; (-)-threo-Iso(homo)3-citrate; 5-Methyl-H4SPT; Tetrahydrosarcinapterin; Coenzyme F420-3; Coenzyme F420-1; Coenzyme F420-0; 7,8-Didemethyl-8-hydroxy-5-deazariboflavin; (2S)-Lactyl-2-diphospho-5'-guanosine; (2S)-2-Phospholactate; cis-(Homo)2-aconitate; cis-(Homo)3-aconitate; gamma-Glutamyltyramine; (5-Formylfuran-3-yl)methyl phosphate; [5-(Aminomethyl)furan-3-yl]methyl phosphate; [5-(Aminomethyl)furan-3-yl]methyl diphosphate; (4-{4-[2-(gamma-L-Glutamylamino)ethyl]phenoxymethyl}furan-2-yl)methanamine; 5-Amino-5-(4-hydroxybenzyl)-6-(D-ribitylimino)-5,6-dihydrouracil; Dehydro coenzyme F420-0; Enolpyruvoyl-2-diphospho-5'-guanosine

[Related pathways]
  Glycolysis / Gluconeogenesis; Pentose phosphate pathway; Glycine, serine and threonine metabolism; Lysine biosynthesis; Glyoxylate and dicarboxylate metabolism; Other carbon fixation pathways; Riboflavin metabolism; Folate biosynthesis; Nitrogen metabolism; Sulfur metabolism
